Protein modification > phosphorylation > atypical protein kinase (ABC1)
Arabidopsis thaliana, MapMan bin assignment (PLAZA 5.0)

Identifier: 18.4.22
Parent bin: Protein modification > phosphorylation

Genes assigned to this bin (17):
ABC1, ACDO1, AT1G11390, AT1G61640, AT1G65950, AT1G71810, AT1G79600, AT3G07700, AT3G24190, AT4G24810, AT5G05200, AT5G24810, AT5G24970, AT5G50330, ATATH8, ATH13, ATH9
